Protein lipoylation via endogenous pathway in Aspergillus mulundensis

Class: Protein modification. Proteins placed by automatic annotation (unreviewed entries).

Sub-pathway: protein N(6)-(lipoyl)lysine from octanoyl-[acyl-carrier-protein]
Step 1 of 2: lipoyl(octanoyl) transferase (EC 2.3.1.181). Genes: DSM5745_02839 (A0A3D8SIP2)
  octanoyl-[ACP] + L-lysyl-[protein] = N(6)-octanoyl-L-lysyl-[protein] + holo-[ACP] + H(+) [RHEA:17665]
Step 2 of 2: lipoyl synthase (EC 2.8.1.8). Genes: DSM5745_02828 (A0A3D8SIS1)
  [[Fe-S] cluster scaffold protein carrying a second [4Fe-4S](2+) cluster] + N(6)-octanoyl-L-lysyl-[protein] + 2 oxidized [2Fe-2S]-[ferredoxin] + 2 S-adenosyl-L-methionine + 4 H(+) = [[Fe-S] cluster scaffold protein] + N(6)-[(R)-dihydrolipoyl]-L-lysyl-[protein] + 4 Fe(3+) + 2 hydrogen sulfide + 2 5'-deoxyadenosine + 2 L-methionine + 2 reduced [2Fe-2S]-[ferredoxin] [RHEA:16585]
